# Pentose phosphate pathway - Candidatus Enterovibrio altilux
KEGG pathway elux00030
Organism: Candidatus Enterovibrio altilux (Prokaryotes > Bacteria > other Gammaproteobacteria > Enterovibrio)
Derived from the reference map by orthology, which does not show that the pathway is active here.
Class: Metabolism > Carbohydrate metabolism

[Pentose phosphate pathway (Pentose phosphate cycle) (module M00004, partly present)]
1) beta-D-Glucose 6-phosphate => D-Glucono-1,5-lactone 6-phosphate. Reaction R02736 or R10907. No gene is listed for this step.
2) D-Glucono-1,5-lactone 6-phosphate => 6-Phospho-D-gluconate. Reaction R02035. No gene is listed for this step.
3) 6-Phospho-D-gluconate => D-Ribulose 5-phosphate. Reaction R01528 or R10221. No gene is listed for this step.
4) D-Ribulose 5-phosphate <=> D-Xylulose 5-phosphate (R01529, EC 5.1.3.1). Catalysed by ribulose-phosphate 3-epimerase: BTN50_1072.
5) From the product of step 3: D-Ribulose 5-phosphate <=> D-Ribose 5-phosphate. D-Ribose 5-phosphate <=> D-Ribulose 5-phosphate (R01056, EC 5.3.1.6). Catalysed by ribose 5-phosphate isomerase A: BTN50_0253.
6) D-Ribose 5-phosphate + D-Xylulose 5-phosphate <=> Sedoheptulose 7-phosphate + D-Glyceraldehyde 3-phosphate. Sedoheptulose 7-phosphate + D-Glyceraldehyde 3-phosphate <=> D-Ribose 5-phosphate + D-Xylulose 5-phosphate (R01641, EC 2.2.1.1). Catalysed by transketolase: BTN50_1678.
7) Sedoheptulose 7-phosphate + D-Glyceraldehyde 3-phosphate <=> D-Erythrose 4-phosphate + D-Fructose 6-phosphate. Reaction R08575. No gene is listed for this step.
8) D-Erythrose 4-phosphate + D-Xylulose 5-phosphate <=> D-Fructose 6-phosphate + D-Glyceraldehyde 3-phosphate. D-Fructose 6-phosphate + D-Glyceraldehyde 3-phosphate <=> D-Erythrose 4-phosphate + D-Xylulose 5-phosphate (R01067, EC 2.2.1.1). Catalysed by transketolase: BTN50_1678.
9) D-Fructose 6-phosphate <=> alpha-D-Glucose 6-phosphate. alpha-D-Glucose 6-phosphate <=> D-Fructose 6-phosphate (R13199, EC 5.3.1.9). Catalysed by glucose-6-phosphate isomerase: BTN50_1485.
10) alpha-D-Glucose 6-phosphate <=> beta-D-Glucose 6-phosphate (R02739, EC 5.3.1.9). Catalysed by glucose-6-phosphate isomerase: BTN50_1485.

[Formaldehyde assimilation, ribulose monophosphate pathway (module M00345, partly present)]
1) D-Ribulose 5-phosphate + Formaldehyde <=> D-arabino-Hex-3-ulose 6-phosphate. Reaction R05338. No gene is listed for this step.
2) D-arabino-Hex-3-ulose 6-phosphate <=> D-Fructose 6-phosphate. Reaction R05339. No gene is listed for this step.
3) D-Fructose 6-phosphate => D-Fructose 1,6-bisphosphate. ATP + D-Fructose 6-phosphate <=> ADP + D-Fructose 1,6-bisphosphate (R00756, EC 2.7.1.11). Catalysed by 6-phosphofructokinase 1: BTN50_0009.
4) D-Fructose 1,6-bisphosphate <=> D-Glyceraldehyde 3-phosphate. D-Fructose 1,6-bisphosphate <=> Glycerone phosphate + D-Glyceraldehyde 3-phosphate (R01068, EC 4.1.2.13). Catalysed by fructose-bisphosphate aldolase, class II: BTN50_0755.

[Further reactions]
  D-Ribose 5-phosphate <=> 5-Phospho-alpha-D-ribose 1-diphosphate. ATP + D-Ribose 5-phosphate <=> AMP + 5-Phospho-alpha-D-ribose 1-diphosphate (R01049, EC 2.7.6.1). Catalysed by ribose-phosphate pyrophosphokinase: BTN50_2067.
  D-Fructose 1,6-bisphosphate => D-Fructose 6-phosphate. D-Fructose 1,6-bisphosphate + H2O <=> D-Fructose 6-phosphate + Orthophosphate (R00762, EC 3.1.3.11). Catalysed by fructose-1,6-bisphosphatase II: BTN50_0965; fructose-1,6-bisphosphatase I: BTN50_1165.
  alpha-D-Glucose 6-phosphate <=> beta-D-Fructose 6-phosphate (R02740, EC 5.3.1.9). Catalysed by glucose-6-phosphate isomerase: BTN50_1485.
  alpha-D-Ribose 1-phosphate <=> D-Ribose 5-phosphate (R01057, EC 5.4.2.2). Catalysed by phosphoglucomutase: BTN50_0451.

[Modules complete in this genome]
  PRPP biosynthesis, ribose-5P => PRPP (M00005)
